# Chloroalkane and chloroalkene degradation - Elizabethkingia bruuniana
KEGG pathway egm00625
Organism: Elizabethkingia bruuniana (Prokaryotes > Bacteria > Bacteroidota > Elizabethkingia)
Genes are placed on KEGG's reference pathway by orthology. The organism may not use every step.
Class: Metabolism > Xenobiotics biodegradation and metabolism

Reactions
* Chloroacetic acid => Glycolate. Chloroacetic acid + H2O <=> Glycolate + Hydrochloric acid (R05287, EC 3.8.1.2). Catalysed by 2-haloacid dehalogenase: AYC65_11830.
* trans-3-Chloro-2-propene-1-ol => trans-3-Chloroallyl aldehyde. trans-3-Chloro-2-propene-1-ol + NAD+ <=> trans-3-Chloroallyl aldehyde + NADH + H+ (R05233, EC 1.1.1.1). Catalysed by alcohol dehydrogenase, propanol-preferring: AYC65_01560.
* cis-3-Chloro-2-propene-1-ol => cis-3-Chloroallyl aldehyde. cis-3-Chloro-2-propene-1-ol + NAD+ <=> cis-3-Chloroallyl aldehyde + NADH + H+ (R05234, EC 1.1.1.1). Catalysed by alcohol dehydrogenase, propanol-preferring: AYC65_01560.
